Pentose phosphate pathway - Clostridium cellulosi
KEGG pathway ccel00030
Organism: Clostridium cellulosi (Prokaryotes > Bacteria > Clostridia > unclassified Oscillospiraceae)
The steps and any description are KEGG's general ones. This genome's genes are matched to them by orthology.
Class: Metabolism > Carbohydrate metabolism

The pentose phosphate pathway is a process of glucose turnover that produces NADPH as reducing equivalents and pentoses as essential parts of nucleotides. There are two different phases in the pathway. One is irreversible oxidative phase in which glucose-6P is converted to ribulose-5P by oxidative decarboxylation, and NADPH is generated. The other is reversible non-oxidative phase in which phosphorylated sugars are interconverted to generate xylulose-5P, ribulose-5P, and ribose-5P. Phosphoribosyl pyrophosphate (PRPP) formed from ribose-5P is an activated compound used in the biosynthesis of histidine and purine/pyrimidine nucleotides. This pathway map also shows the Entner-Doudoroff pathway where 6-P-gluconate is dehydrated and then cleaved into pyruvate and glyceraldehyde-3P.

Pentose phosphate pathway, non-oxidative phase, fructose-6P => ribose-5P (module M00007, complete in this genome):
1) D-Fructose 6-phosphate + D-Glyceraldehyde 3-phosphate <=> D-Erythrose 4-phosphate + D-Xylulose 5-phosphate (R01067, EC 2.2.1.1). Catalysed by transketolase: CCDG5_1582, CCDG5_1583, CCDG5_1860, CCDG5_1861, CCDG5_1940, CCDG5_1941.
2) D-Erythrose 4-phosphate + D-Fructose 6-phosphate <=> Sedoheptulose 7-phosphate + D-Glyceraldehyde 3-phosphate. Sedoheptulose 7-phosphate + D-Glyceraldehyde 3-phosphate <=> D-Erythrose 4-phosphate + D-Fructose 6-phosphate (R08575, EC 2.2.1.2). Catalysed by transaldolase: tal (CCDG5_1565).
3) Sedoheptulose 7-phosphate + D-Glyceraldehyde 3-phosphate <=> D-Ribose 5-phosphate + D-Xylulose 5-phosphate (R01641, EC 2.2.1.1). Catalysed by transketolase: CCDG5_1582, CCDG5_1583, CCDG5_1860, CCDG5_1861, CCDG5_1940, CCDG5_1941.
4) D-Xylulose 5-phosphate <=> D-Ribulose 5-phosphate. D-Ribulose 5-phosphate <=> D-Xylulose 5-phosphate (R01529, EC 5.1.3.1). Catalysed by ribulose-phosphate 3-epimerase: RPE (CCDG5_1893).
5) D-Ribulose 5-phosphate <=> D-Ribose 5-phosphate. D-Ribose 5-phosphate <=> D-Ribulose 5-phosphate (R01056, EC 5.3.1.6). Catalysed by ribose 5-phosphate isomerase B: CCDG5_1278.

Pentose phosphate pathway (Pentose phosphate cycle) (module M00004, partly present):
1) beta-D-Glucose 6-phosphate => D-Glucono-1,5-lactone 6-phosphate. Reaction R02736 or R10907. No gene is listed for this step.
2) D-Glucono-1,5-lactone 6-phosphate => 6-Phospho-D-gluconate. Reaction R02035. No gene is listed for this step.
3) 6-Phospho-D-gluconate => D-Ribulose 5-phosphate. Reaction R01528 or R10221. No gene is listed for this step.
4) D-Ribulose 5-phosphate <=> D-Xylulose 5-phosphate. Reaction R01529 (RPE), as in step 4 of module M00007.
5) From the product of step 3: D-Ribulose 5-phosphate <=> D-Ribose 5-phosphate. Reaction R01056 (CCDG5_1278), as in step 5 of module M00007.
6) D-Ribose 5-phosphate + D-Xylulose 5-phosphate <=> Sedoheptulose 7-phosphate + D-Glyceraldehyde 3-phosphate. Reaction R01641 (CCDG5_1582, CCDG5_1583, CCDG5_1860, CCDG5_1861, CCDG5_1940, CCDG5_1941), as in step 3 of module M00007.
7) Sedoheptulose 7-phosphate + D-Glyceraldehyde 3-phosphate <=> D-Erythrose 4-phosphate + D-Fructose 6-phosphate. Reaction R08575 (tal), as in step 2 of module M00007.
8) D-Erythrose 4-phosphate + D-Xylulose 5-phosphate <=> D-Fructose 6-phosphate + D-Glyceraldehyde 3-phosphate. Reaction R01067 (CCDG5_1582, CCDG5_1583, CCDG5_1860, CCDG5_1861, CCDG5_1940, CCDG5_1941), as in step 1 of module M00007.
9) D-Fructose 6-phosphate <=> alpha-D-Glucose 6-phosphate. alpha-D-Glucose 6-phosphate <=> D-Fructose 6-phosphate (R13199, EC 5.3.1.9). Catalysed by glucose-6-phosphate isomerase: pgiA (CCDG5_1391).
10) alpha-D-Glucose 6-phosphate <=> beta-D-Glucose 6-phosphate (R02739, EC 5.3.1.9). Catalysed by glucose-6-phosphate isomerase: pgiA.

Formaldehyde assimilation, ribulose monophosphate pathway (module M00345, partly present):
1) D-Ribulose 5-phosphate + Formaldehyde <=> D-arabino-Hex-3-ulose 6-phosphate. Reaction R05338. No gene is listed for this step.
2) D-arabino-Hex-3-ulose 6-phosphate <=> D-Fructose 6-phosphate. Reaction R05339. No gene is listed for this step.
3) D-Fructose 6-phosphate => D-Fructose 1,6-bisphosphate. ATP + D-Fructose 6-phosphate <=> ADP + D-Fructose 1,6-bisphosphate (R00756, EC 2.7.1.11). Catalysed by 6-phosphofructokinase 1: pfkA (CCDG5_0972).
4) D-Fructose 1,6-bisphosphate <=> D-Glyceraldehyde 3-phosphate. D-Fructose 1,6-bisphosphate <=> Glycerone phosphate + D-Glyceraldehyde 3-phosphate (R01068, EC 4.1.2.13). Catalysed by fructose-bisphosphate aldolase, class II: fba (CCDG5_0264).

Further reactions:
2-Dehydro-3-deoxy-6-phospho-D-gluconate <=> D-Glyceraldehyde 3-phosphate + Pyruvate (R05605, EC 4.1.2.14). Catalysed by 2-dehydro-3-deoxyphosphogluconate aldolase / (4S)-4-hydroxy-2-oxoglutarate aldolase: CCDG5_0574.
D-Ribose 5-phosphate <=> 5-Phospho-alpha-D-ribose 1-diphosphate. ATP + D-Ribose 5-phosphate <=> AMP + 5-Phospho-alpha-D-ribose 1-diphosphate (R01049, EC 2.7.6.1). Catalysed by ribose-phosphate pyrophosphokinase: CCDG5_0415.
2-Dehydro-3-deoxy-D-gluconate => 2-Dehydro-3-deoxy-6-phospho-D-gluconate. ATP + 2-Dehydro-3-deoxy-D-gluconate <=> ADP + 2-Dehydro-3-deoxy-6-phospho-D-gluconate (R01541, EC 2.7.1.45). Catalysed by 2-dehydro-3-deoxygluconokinase: CCDG5_0575.
alpha-D-Glucose 6-phosphate <=> beta-D-Fructose 6-phosphate (R02740, EC 5.3.1.9). Catalysed by glucose-6-phosphate isomerase: pgiA.
alpha-D-Ribose 1-phosphate <=> D-Ribose 5-phosphate (R01057, EC 5.4.2.2). Catalysed by phosphoglucomutase: pgcA (CCDG5_0020), CCDG5_0084; phosphomannomutase / phosphoglucomutase: CCDG5_2017.

Modules complete in this genome:
Glucuronate degradation, glucuronate => pyruvate + glyceraldehyde-3P (M00061)
PRPP biosynthesis, ribose-5P => PRPP (M00005)
Pentose phosphate pathway, non-oxidative phase, fructose-6P => ribose-5P (M00007)
Galacturonate degradation, bacteria, galacturonate => pyruvate + glyceraldehyde-3P (M00631)
